Pathway: Lysine biosynthesis - Streptobacillus moniliformis
KEGG pathway smf00300
Organism: Streptobacillus moniliformis (Prokaryotes > Bacteria > Fusobacteriota > Streptobacillus)
Derived from the reference map by orthology, which does not show that the pathway is active here.
Only part of this genome's gene assignments is listed here.
Class: Metabolism > Amino acid metabolism

Lysine biosynthesis, acetyl-DAP pathway, aspartate => lysine (module M00525, partly present)
1. L-Aspartate => 4-Phospho-L-aspartate. ATP + L-Aspartate <=> ADP + 4-Phospho-L-aspartate (R00480, EC 2.7.2.4). Catalysed by aspartate kinase: Smon_1002.
2. 4-Phospho-L-aspartate => L-Aspartate 4-semialdehyde. L-Aspartate 4-semialdehyde + Orthophosphate + NADP+ <=> 4-Phospho-L-aspartate + NADPH + H+ (R02291, EC 1.2.1.11). Catalysed by aspartate-semialdehyde dehydrogenase: Smon_0997.
3. L-Aspartate 4-semialdehyde => (2S,4S)-4-Hydroxy-2,3,4,5-tetrahydrodipicolinate. L-Aspartate 4-semialdehyde + Pyruvate <=> (2S,4S)-4-Hydroxy-2,3,4,5-tetrahydrodipicolinate + H2O (R10147, EC 4.3.3.7). Catalysed by 4-hydroxy-tetrahydrodipicolinate synthase: Smon_0999.
4. (2S,4S)-4-Hydroxy-2,3,4,5-tetrahydrodipicolinate => 2,3,4,5-Tetrahydrodipicolinate. 2,3,4,5-Tetrahydrodipicolinate + NAD+ + H2O <=> (2S,4S)-4-Hydroxy-2,3,4,5-tetrahydrodipicolinate + NADH + H+ (R04198, EC 1.17.1.8). Catalysed by 4-hydroxy-tetrahydrodipicolinate reductase: Smon_1005. Alternatively: 2,3,4,5-Tetrahydrodipicolinate + NADP+ + H2O <=> (2S,4S)-4-Hydroxy-2,3,4,5-tetrahydrodipicolinate + NADPH + H+ (R04199, EC 1.17.1.8). Catalysed by 4-hydroxy-tetrahydrodipicolinate reductase: Smon_1005.
5. 2,3,4,5-Tetrahydrodipicolinate => N-Acetyl-L-2-amino-6-oxopimelate. 2,3,4,5-Tetrahydrodipicolinate + Acetyl-CoA + H2O <=> N-Acetyl-L-2-amino-6-oxopimelate + CoA (R04364, EC 2.3.1.89). Catalysed by tetrahydrodipicolinate N-acetyltransferase: Smon_1022.
6. N-Acetyl-L-2-amino-6-oxopimelate => N6-Acetyl-LL-2,6-diaminoheptanedioate. N6-Acetyl-LL-2,6-diaminoheptanedioate + 2-Oxoglutarate <=> N-Acetyl-L-2-amino-6-oxopimelate + L-Glutamate (R04467, EC 2.6.1.-). Catalysed by aminotransferase: Smon_0642.
7. N6-Acetyl-LL-2,6-diaminoheptanedioate <=> LL-2,6-Diaminoheptanedioate. Reaction R02733.
8. LL-2,6-Diaminoheptanedioate <=> meso-2,6-Diaminoheptanedioate (R02735, EC 5.1.1.7). Catalysed by diaminopimelate epimerase: Smon_0998.
9. meso-2,6-Diaminoheptanedioate => L-Lysine. Reaction R00451.

Further reactions
* meso-2,6-Diaminoheptanedioate => UDP-N-acetylmuramoyl-L-alanyl-gamma-D-glutamyl-meso-2,6-diaminopimelate. ATP + UDP-N-acetylmuramoyl-L-alanyl-D-glutamate + meso-2,6-Diaminoheptanedioate <=> ADP + Orthophosphate + UDP-N-acetylmuramoyl-L-alanyl-gamma-D-glutamyl-meso-2,6-diaminopimelate (R02788, EC 6.3.2.13). Catalysed by UDP-N-acetylmuramoyl-L-alanyl-D-glutamate--2,6-diaminopimelate ligase: Smon_0083.
* UDP-N-acetylmuramoyl-L-alanyl-gamma-D-glutamyl-meso-2,6-diaminopimelate => UDP-N-acetylmuramoyl-L-alanyl-D-glutamyl-6-carboxy-L-lysyl-D-alanyl-D-alanine. ATP + UDP-N-acetylmuramoyl-L-alanyl-gamma-D-glutamyl-meso-2,6-diaminopimelate + D-Alanyl-D-alanine <=> ADP + Orthophosphate + UDP-N-acetylmuramoyl-L-alanyl-D-glutamyl-6-carboxy-L-lysyl-D-alanyl-D-alanine (R04617, EC 6.3.2.10). Catalysed by UDP-N-acetylmuramoyl-tripeptide--D-alanyl-D-alanine ligase: Smon_0025.
